Organism: Solanum tuberosum
Source: MapMan bin assignment (Mercator4 v7, UniTato)

Genes assigned to this bin (2):
- Soltu.DM.04G037500
- Soltu.DM.12G004870

MapMan bin: Carbohydrate metabolism > starch metabolism > degradation > phosphorylation > regulatory protein *(ESV1) of dikinase activities
Identifier: 3.2.3.1.3
Parent bin: Carbohydrate metabolism > starch metabolism > degradation > phosphorylation
